Murein Recycling in Rhizobium alamii YR540
Subsystem of EMBL GEMs Rhizobium alamii YR540, a genome-scale metabolic model of Rhizobium alamii YR540. It holds 29 reactions and 24 genes.
The model file names no subsystems; reactions are grouped by the subsystem or pathway that their identifiers have in BiGG, VMH, KEGG or MetaCyc, so a group may be only a fragment of its pathway.

1. Murein D,D-endopeptidase (murein5px4p) (periplasm)
   H2O + Two disacharide linked murein units, pentapeptide crosslinked tetrapeptide (A2pm->D-ala) (middle of chain) => Two linked disacharide pentapeptide and tetrapeptide murein units (uncrosslinked, middle of chain)  (periplasm)
   Genes: WP_037100503.1

2. Murein D,D-endopeptidase (murein4px4px4p) (periplasm)
   H2O + Three disacharide linked murein units (tetrapeptide crosslinked tetrapeptide (A2pm->D-ala) & tetrapeptide corsslinked tetrapeptide (A2pm->D-ala)) (middle of chain) => Three disacharide linked murein units (tetrapeptide crosslinked tetrapeptide (A2pm->D-ala), one uncrosslinked tetrapaptide) (middle of chain)  (periplasm)
   Genes: WP_037100503.1

3. Murein lytic transglycosylase (murein4px4p4p) (periplasm)
   Three disacharide linked murein units (tetrapeptide crosslinked tetrapeptide (A2pm->D-ala), one uncrosslinked tetrapaptide) (middle of chain) => N-Acetyl-D-glucosamine(anhydrous)N-Acetylmuramyl-tetrapeptide + Two disacharide linked murein units, tetrapeptide corsslinked tetrapeptide (A2pm->D-ala) (middle of chain)  (periplasm)
   Genes: WP_037095338.1 or WP_037095342.1 or WP_037095751.1 or WP_037100414.1 or WP_037102217.1

4. N-Acetyl-D-glucosamine(anhydrous)N-Acetylmuramyl-tetrapeptide amidase (periplasm)
   N-Acetyl-D-glucosamine(anhydrous)N-Acetylmuramyl-tetrapeptide + H2O => L-alanine-D-glutamate-meso-2,6-diaminoheptanedioate-D-alanine + N-Acetyl-D-glucosamine(anhydrous)N-Acetylmuramic acid  (periplasm)
   Genes: WP_037096303.1

5. Tetrapeptide (LalaDgluMdapDala) transport via ABC system (periplasm)
   ATP [cytosol] + H2O [cytosol] + L-alanine-D-glutamate-meso-2,6-diaminoheptanedioate-D-alanine [periplasm] => L-alanine-D-glutamate-meso-2,6-diaminoheptanedioate-D-alanine [cytosol] + ADP [cytosol] + H+ [cytosol] + Phosphate [cytosol]
   Genes: WP_007824543.1 and WP_037100156.1 and WP_037100158.1 and WP_037100160.1 and WP_037100162.1

6. Tetrapeptide L,D-carboxypeptidase
   L-alanine-D-glutamate-meso-2,6-diaminoheptanedioate-D-alanine + H2O => L-alanine-D-glutamate-meso-2,6-diaminoheptanedioate + D-Alanine  (cytosol)

7. L-alanyl-gamma-D-glutamyl-meso-diaminopimelate hydrolase
   L-alanine-D-glutamate-meso-2,6-diaminoheptanedioate + H2O => Meso-2,6-Diaminoheptanedioate + L-alanine-D-glutamate  (cytosol)

8. L-alanyl-gamma-glutamate epimerase, EC 5.1.1.20
   L-alanine-D-glutamate <=> L-alanine-L-glutamate  (cytosol)
   Genes: WP_037102712.1

9. L-alanyl-gamma-L-glutamate peptidase, EC 3.4.13.18
   L-alanine-L-glutamate + H2O => L-Alanine + L-Glutamate  (cytosol)

10. UDP-N-acetylmuramate:L-alanyl-gamma-D-glutamyl-meso-diaminopimelate ligase
   L-alanine-D-glutamate-meso-2,6-diaminoheptanedioate + ATP + UDP-N-acetylmuramate => ADP + H+ + Phosphate + UDP-N-acetylmuramoyl-L-alanyl-D-gamma-glutamyl-meso-2,6-diaminopimelate  (cytosol)

11. GlcNAc-anhMurNAc tetrapeptide transport in via proton symport (periplasm)
   N-Acetyl-D-glucosamine(anhydrous)N-Acetylmuramyl-tetrapeptide [periplasm] + H+ [periplasm] => N-Acetyl-D-glucosamine(anhydrous)N-Acetylmuramyl-tetrapeptide [cytosol] + H+ [cytosol]

12. N-Acetyl-D-glucosamine(anhydrous)N-Acetylmuramyl-tetrapeptide amidase
   N-Acetyl-D-glucosamine(anhydrous)N-Acetylmuramyl-tetrapeptide + H2O => L-alanine-D-glutamate-meso-2,6-diaminoheptanedioate-D-alanine + N-Acetyl-D-glucosamine(anhydrous)N-Acetylmuramic acid  (cytosol)
   Genes: WP_037099648.1

13. N-Acetyl-D-glucosamine(anhydrous)N-Acetylmuramyl beta -1,4-N-acetylglucosaminidase
   N-Acetyl-D-glucosamine(anhydrous)N-Acetylmuramic acid + H2O => N-Acetyl-D-glucosamine + 1,6-anhydrous-N-Acetylmuramate  (cytosol)
   Genes: WP_037106402.1

14. N-acetylglucosamine kinase, EC 2.7.1.59
   N-Acetyl-D-glucosamine + ATP => N-Acetyl-D-glucosamine 6-phosphate + ADP + H+  (cytosol)
   Genes: WP_037103310.1

15. 1,6-anhydrous-N-Acetylmuramate kinase
   1,6-anhydrous-N-Acetylmuramate + ATP + H2O => N-acetylmuramate 6-phosphate + ADP + H+  (cytosol)
   Genes: WP_037102583.1

16. N-Acetyl-D-glucosamine(anhydrous)N-Acetylmuramyl-tetrapeptide L,D-carboxypeptidase
   N-Acetyl-D-glucosamine(anhydrous)N-Acetylmuramyl-tetrapeptide + H2O => D-Alanine + N-Acetyl-D-glucosamine(anhydrous)N-Acetylmuramyl-tripeptide  (cytosol)

17. N-Acetyl-D-glucosamine(anhydrous)N-Acetylmuramyl-tripeptide amidase
   N-Acetyl-D-glucosamine(anhydrous)N-Acetylmuramyl-tripeptide + H2O => L-alanine-D-glutamate-meso-2,6-diaminoheptanedioate + N-Acetyl-D-glucosamine(anhydrous)N-Acetylmuramic acid  (cytosol)
   Genes: WP_037099648.1

18. N-Acetyl-D-glucosamine(anhydrous)N-Acetylmuramyl-tripeptide beta -1,4-N-acetylglucosaminidase
   N-Acetyl-D-glucosamine(anhydrous)N-Acetylmuramyl-tripeptide + H2O => N-Acetyl-D-glucosamine + 1,6-anhydrous-N-Acetylmuramyl-tripeptide  (cytosol)
   Genes: WP_037106402.1

19. Anhydrous-N-Acetylmuramyl-tripeptide amidase
   1,6-anhydrous-N-Acetylmuramyl-tripeptide + H2O => L-alanine-D-glutamate-meso-2,6-diaminoheptanedioate + 1,6-anhydrous-N-Acetylmuramate  (cytosol)
   Genes: WP_037099648.1

20. N-Acetyl-D-glucosamine(anhydrous)N-Acetylmuramyl-tetrapeptide beta -1,4-N-acetylglucosaminidase
   N-Acetyl-D-glucosamine(anhydrous)N-Acetylmuramyl-tetrapeptide + H2O => N-Acetyl-D-glucosamine + 1,6-anhydrous-N-Acetylmuramyl-tetrapeptide  (cytosol)
   Genes: WP_037106402.1

21. Anhydrous-N-Acetylmuramyl-tetrapeptide amidase
   1,6-anhydrous-N-Acetylmuramyl-tetrapeptide + H2O => L-alanine-D-glutamate-meso-2,6-diaminoheptanedioate-D-alanine + 1,6-anhydrous-N-Acetylmuramate  (cytosol)
   Genes: WP_037099648.1

22. Murein D,D-endopeptidase (murein4px4p) (periplasm)
   H2O + Two disacharide linked murein units, tetrapeptide corsslinked tetrapeptide (A2pm->D-ala) (middle of chain) => Two linked disacharide tetrapeptide murein units (uncrosslinked, middle of chain)  (periplasm)
   Genes: WP_037100503.1

23. Murein lytic transglycosylase (murein4p4p) (periplasm)
   Two linked disacharide tetrapeptide murein units (uncrosslinked, middle of chain) => 2 N-Acetyl-D-glucosamine(anhydrous)N-Acetylmuramyl-tetrapeptide  (periplasm)
   Genes: WP_037095338.1 or WP_037095342.1 or WP_037095751.1 or WP_037100414.1 or WP_037102217.1

24. Murein L,D-endopeptidase (murein3px3p) (periplasm)
   H2O + Two disacharide linked murein units, tripeptide crosslinked tripeptide (A2pm->A2pm) (middle of chain) => Two linked disacharide tripeptide murein units (uncrosslinked, middle of chain)  (periplasm)
   Genes: WP_037072539.1 or WP_037100922.1 or WP_037102343.1 or WP_037102594.1 or WP_037105602.1 or WP_037106013.1

25. Murein lytic transglycosylase (murein3p3p) (periplasm)
   Two linked disacharide tripeptide murein units (uncrosslinked, middle of chain) => 2 N-Acetyl-D-glucosamine(anhydrous)N-Acetylmuramyl-tripeptide  (periplasm)
   Genes: WP_037095338.1 or WP_037095342.1 or WP_037095751.1 or WP_037100414.1 or WP_037102217.1

26. N-Acetyl-D-glucosamine(anhydrous)N-Acetylmuramyl-tripeptide amidase (periplasm)
   N-Acetyl-D-glucosamine(anhydrous)N-Acetylmuramyl-tripeptide + H2O => L-alanine-D-glutamate-meso-2,6-diaminoheptanedioate + N-Acetyl-D-glucosamine(anhydrous)N-Acetylmuramic acid  (periplasm)
   Genes: WP_037096303.1

27. Tripeptide (LalaDgluMdap) transport via ABC system (periplasm)
   ATP [cytosol] + H2O [cytosol] + L-alanine-D-glutamate-meso-2,6-diaminoheptanedioate [periplasm] => L-alanine-D-glutamate-meso-2,6-diaminoheptanedioate [cytosol] + ADP [cytosol] + H+ [cytosol] + Phosphate [cytosol]
   Genes: (WP_007824543.1 and WP_037100156.1 and WP_037100158.1 and WP_037100160.1 and WP_037100162.1) or (WP_007824543.1 and WP_037100158.1 and WP_037100160.1 and WP_037100162.1 and WP_037107226.1)

28. Murein L,D-endopeptidase (murein5px3p) (periplasm)
   H2O + Two disacharide linked murein units, pentapeptide corsslinked tripeptide (A2pm->A2pm) (middle of chain) => Two linked disacharide pentapeptide and tripeptide murein units (uncrosslinked, middle of chain)  (periplasm)
   Genes: WP_037072539.1 or WP_037100922.1 or WP_037102343.1 or WP_037102594.1 or WP_037105602.1 or WP_037106013.1

29. Murein lytic transglycosylase (murein4p3p) (periplasm)
   Two linked disacharide tetrapeptide and tripeptide murein units (uncrosslinked, middle of chain) => N-Acetyl-D-glucosamine(anhydrous)N-Acetylmuramyl-tripeptide + N-Acetyl-D-glucosamine(anhydrous)N-Acetylmuramyl-tetrapeptide  (periplasm)
   Genes: WP_037095338.1 or WP_037095342.1 or WP_037095751.1 or WP_037100414.1 or WP_037102217.1